Reactions without an EC number in the metabolic network yeastnet_v8_3_4 of Saccharomyces cerevisiae (strain ATCC 204508 / S288c) (Baker's yeast) (part 5 of 9)

- (r_0330): ADP + dGDP <=> ATP + dGMP [cytoplasm]. Genes: GUK1
- (r_2611): H2O + cardiolipin (1-18:1, 2-16:1, 3-16:0, 4-16:1) => H+ + palmitate + monolysocardiolipin (1-18:1, 2-16:1, 4-16:1) [mitochondrion]. Genes: CLD1
- (r_2646): cardiolipin (1-16:1, 2-16:1, 3-18:1, 4-16:1) + 1-acylglycerophosphocholine (18:0) <=> monolysocardiolipin (2-16:1, 3-18:1, 4-16:1) + phosphatidylcholine (1-18:0, 2-16:1) [mitochondrion]. Genes: TAZ1
- (r_3238): H2O + 1,2-diacylglycerol 3-diphosphate (1-18:0, 2-18:1) => phosphate + phosphatidate (1-18:0, 2-18:1) + H+ [Golgi membrane]. Genes: LPP1
- (r_4264): fumarate + H+ + NADH <=> NAD + succinate [mitochondrion]. Genes: OSM1
- (r_0699): 2-oxoglutarate + L-leucine <=> 4-methyl-2-oxopentanoate + L-glutamate [cytoplasm]. Genes: BAT2
- (r_3038): H2O + phosphatidylcholine (1-16:0, 2-18:1) => H+ + 1-acylglycerophosphocholine (16:0) + oleate [cell envelope]. Genes: PLB1
- (r_4304): 2 H+ + cis-3-Chloroacrylic acid <=> H2O + cis-3-Chloroallyl aldehyde [cytoplasm]. Genes: HFD1
- (r_2853): ATP + 1-phosphatidyl-1D-myo-inositol (1-16:1, 2-16:1) => H+ + ADP + 1-phosphatidyl-1D-myo-inositol 3-phosphate (1-16:1, 2-16:1) [vacuolar membrane]. Genes: VPS15 and VPS34
- (r_2726): cardiolipin (1-16:0, 2-16:1, 3-16:1, 4-18:1) + 1-acylglycerophosphocholine (18:0) <=> monolysocardiolipin (1-16:0, 2-16:1, 4-18:1) + phosphatidylcholine (1-18:0, 2-16:1) [mitochondrion]. Genes: TAZ1
- (r_3314): oleoyl-CoA + 1-acylglycerophosphoethanolamine (18:0) => coenzyme A + phosphatidylethanolamine (1-18:0, 2-18:1) [lipid particle]. Genes: TGL3
- (r_0691): L-glucitol + NAD => H+ + L-sorbose + NADH [cytoplasm]. Genes: SOR1
- (r_0884): ATP + oxaloacetate => ADP + carbon dioxide + phosphoenolpyruvate [cytoplasm]. Genes: PCK1
- (r_0761): acetyl-CoA + L-glutamate <=> coenzyme A + H+ + N-acetyl-L-glutamate [mitochondrion]. Genes: ARG7 or ARG2
- (r_3327): H2O + phosphatidylethanolamine (1-18:1, 2-16:1) => H+ + palmitoleate + 1-acylglycerophosphoethanolamine (18:1) [lipid particle]. Genes: TGL4
- (r_3231): H2O + 1,2-diacylglycerol 3-diphosphate (1-18:1, 2-18:1) => phosphate + phosphatidate (1-18:1, 2-18:1) + H+ [vacuolar membrane]. Genes: DPP1
- (r_0983): ATP + nicotinamide ribose => ADP + H+ + NMN [cytoplasm]. Genes: NRK1
- (r_2326): H+ + NADPH + acylglycerone phosphate (18:0) => NADP(+) + 1-acyl-sn-glycerol 3-phosphate (18:0) [endoplasmic reticulum membrane]. Genes: AYR1
- (r_0607): H2O + inositol phosphomannosylinositol phosphoceramide A (C26) => ceramide-1 (C26) + mannose-(1D-myo-inositol 1-phosphate)2 [endoplasmic reticulum]. Genes: ISC1
- (r_2297): trans-dodec-3-enoyl-CoA => trans-dodec-2-enoyl-CoA [peroxisome]. Genes: ECI1
- (r_2938): diglyceride (1-18:0, 2-18:1) + phosphatidylethanolamine (1-18:0, 2-18:1) <=> triglyceride (1-18:0, 2-18:1, 3-18:1) + 1-acylglycerophosphoethanolamine (18:0) [endoplasmic reticulum membrane]. Genes: LRO1
- (r_0446): 10-formyl-THF + ADP + phosphate <=> ATP + formate + THF [cytoplasm]. Genes: ADE3
- (r_3069): H2O + 1-acylglycerophosphoserine (18:1) => H+ + oleate + sn-glycero-3-phosphoserine [cell envelope]. Genes: PLB2 or PLB3
- (r_2730): monolysocardiolipin (1-16:0, 2-16:1, 4-18:1) + phosphatidylcholine (1-18:0, 2-18:1) <=> 1-acylglycerophosphocholine (18:0) + cardiolipin (1-16:0, 2-16:1, 3-18:1, 4-18:1) [mitochondrion]. Genes: TAZ1
- (r_4432): FMNH2 + oxygen + 2-hydroxyethane-1-sulfonate => FMN + glycolaldehyde + H+ + H2O + sulphite [cytoplasm]
- (r_3024): H2O + phosphatidylcholine (1-18:0, 2-16:1) => H+ + palmitoleate + 1-acylglycerophosphocholine (18:0) [endoplasmic reticulum membrane]. Genes: NTE1
- (r_2673): monolysocardiolipin (2-18:1, 3-16:0, 4-16:1) + phosphatidylcholine (1-16:1, 2-18:1) <=> 1-acylglycerophosphocholine (16:1) + cardiolipin (1-18:1, 2-18:1, 3-16:0, 4-16:1) [mitochondrion]. Genes: TAZ1
- (r_2479): H+ + phosphatidyl-L-serine (1-18:1, 2-18:1) => carbon dioxide + phosphatidylethanolamine (1-18:1, 2-18:1) [Golgi membrane]. Genes: PSD2
- (r_3042): H2O + 1-acylglycerophosphocholine (16:0) => H+ + sn-glycero-3-phosphocholine + palmitate [cell envelope]. Genes: PLB1
- (r_0020): D-erythrose 4-phosphate + H2O + phosphoenolpyruvate => 7-phospho-2-dehydro-3-deoxy-D-arabino-heptonic acid + phosphate [mitochondrion]. Genes: ARO3 or ARO4
- (r_2787): cardiolipin (1-16:0, 2-18:1, 3-18:1, 4-16:1) + 1-acylglycerophosphocholine (18:1) <=> monolysocardiolipin (1-16:0, 2-18:1, 4-16:1) + phosphatidylcholine (1-18:1, 2-18:1) [mitochondrion]. Genes: TAZ1
- (r_0266): hexacosanoyl-CoA + phytosphingosine => ceramide-2 (C26) + coenzyme A + H+ [endoplasmic reticulum]. Genes: (LAC1 and LIP1) or (LAG1 and LIP1)
- (r_2341): oleoyl-CoA + 1-acyl-sn-glycerol 3-phosphate (16:1) => coenzyme A + phosphatidate (1-16:1, 2-18:1) [lipid particle]. Genes: SLC1 or TGL4 or TGL5
- (r_4568): H+ + phenylacetic acid => 4-hydroxyphenyl acetate [cytoplasm]
- (r_1000): FMN + succinate <=> FMNH2 + fumarate [cytoplasm]. Genes: FRD1
- (r_0280): cis-aconitate + H2O <=> isocitrate [mitochondrion]. Genes: ACO1
- (r_0768): ATP + deamido-NAD(+) + H2O + L-glutamine => AMP + diphosphate + H+ + L-glutamate + NAD [cytoplasm]. Genes: QNS1
- (r_2860): ATP + 1-phosphatidyl-1D-myo-inositol 4-phosphate (1-16:0, 2-16:1) => ADP + H+ + 1-phosphatidyl-1D-myo-inositol 4,5-bisphosphate (1-16:0, 2-16:1) [nucleus]. Genes: MSS4
- (r_2890): diglyceride (1-16:0, 2-16:1) + phosphatidylethanolamine (1-18:0, 2-18:1) <=> triglyceride (1-16:0, 2-16:1, 3-18:1) + 1-acylglycerophosphoethanolamine (18:0) [endoplasmic reticulum membrane]. Genes: LRO1
- (r_2429): oleoyl-CoA + diglyceride (1-18:0, 2-18:1) => coenzyme A + triglyceride (1-18:0, 2-18:1, 3-18:1) [lipid particle]. Genes: DGA1
- (r_2302): trans-3,cis-5-tetradecadienoyl-CoA => trans-2,trans-4-tetradecadienoyl-CoA [peroxisome]. Genes: DCI1
- (r_0500): coenzyme A + L-2-amino-3-oxobutanoate => acetyl-CoA + L-glycine [cytoplasm]
- (r_3323): H2O + phosphatidylcholine (1-18:1, 2-18:1) => H+ + oleate + 1-acylglycerophosphocholine (18:1) [lipid particle]. Genes: TGL4
- (r_2512): diglyceride (1-16:0, 2-16:1) + CTP => H+ + phosphatidate (1-16:0, 2-16:1) + CDP [endoplasmic reticulum membrane]. Genes: DGK1
- (r_2841): ATP + 1-phosphatidyl-1D-myo-inositol (1-16:1, 2-18:1) => H+ + ADP + 1-phosphatidyl-1D-myo-inositol 4-phosphate (1-16:1, 2-18:1) [Golgi membrane]. Genes: FRQ1 and PIK1
- (r_2232): H2O + butanoyl-CoA => coenzyme A + H+ + butyrate [peroxisome]. Genes: TES1
- (r_2796): cardiolipin (1-16:1, 2-18:1, 3-16:1, 4-16:1) + 1-acylglycerophosphocholine (16:0) <=> monolysocardiolipin (1-16:1, 2-18:1, 4-16:1) + phosphatidylcholine (1-16:0, 2-16:1) [mitochondrion]. Genes: TAZ1
- (r_0929): H2O + N(1)-acetylspermidine + oxygen => 3-aminopropanal + hydrogen peroxide + N-acetylputrescine [cytoplasm]. Genes: FMS1
- (r_0094): L-alanine + pimeloyl-CoA => 8-amino-7-oxononanoate + carbon dioxide + coenzyme A + 4 H+ [cytoplasm]. Genes: YAR069W__45__A or YHR214W__45__F
- (r_2530): diglyceride (1-18:0, 2-16:1) + CDP-choline => H+ + CMP + phosphatidylcholine (1-18:0, 2-16:1) [endoplasmic reticulum membrane]. Genes: CPT1 or EPT1
- (r_0211): ATP + H2O + L-aspartate + L-glutamine => AMP + diphosphate + H+ + L-asparagine + L-glutamate [cytoplasm]. Genes: ASN1 or ASN2
- (r_0153): GTP + IMP + L-aspartate => adenylo-succinate + GDP + 2 H+ + phosphate [cytoplasm]. Genes: ADE12
- (r_2874): ATP + 1-phosphatidyl-1D-myo-inositol 4-phosphate (1-18:0, 2-18:1) => H+ + ADP + 1-phosphatidyl-1D-myo-inositol 4,5-bisphosphate (1-18:0, 2-18:1) [cell envelope]. Genes: MSS4
- (r_2742): cardiolipin (1-16:1, 2-16:1, 3-16:1, 4-18:1) + 1-acylglycerophosphocholine (18:0) <=> monolysocardiolipin (1-16:1, 2-16:1, 4-18:1) + phosphatidylcholine (1-18:0, 2-16:1) [mitochondrion]. Genes: TAZ1
- (r_1063): 2-oxoglutarate + L-tyrosine <=> 3-(4-hydroxyphenyl)pyruvate + L-glutamate [cytoplasm]. Genes: ARO8
- (r_2950): diglyceride (1-16:0, 2-16:1) + phosphatidylcholine (1-18:0, 2-16:1) <=> triglyceride (1-16:0, 2-16:1, 3-16:1) + 1-acylglycerophosphocholine (18:0) [endoplasmic reticulum membrane]. Genes: LRO1
- (r_2522): diglyceride (1-18:0, 2-16:1) + CDP-ethanolamine => H+ + CMP + phosphatidylethanolamine (1-18:0, 2-16:1) [endoplasmic reticulum membrane]. Genes: EPT1
- (r_0263): sphinganine + tetracosanoyl-CoA => ceramide-1 (C24) + coenzyme A + H+ [endoplasmic reticulum]. Genes: (LAC1 and LIP1) or (LAG1 and LIP1)
- (r_0035): 3',5'-cyclic IMP + H2O => H+ + IMP [cytoplasm]. Genes: PDE2
- (r_0101): 3-oxohexacosanoyl-CoA + coenzyme A => acetyl-CoA + tetracosanoyl-CoA [peroxisome]. Genes: POT1
- (r_0183): H+ + isobutyraldehyde + NADH => isobutanol + NAD [mitochondrion]. Genes: ADH3 or ADH4
- (r_1024): H2O + sucrose => D-fructose + D-glucose [extracellular region]. Genes: SUC2
- (r_0627): H2O + mannosylinositol phosphorylceramide A (C26) => ceramide-1 (C26) + mannose-1D-myo-inositol 1-phosphate [mitochondrion]. Genes: ISC1
- (r_0773): H+ + NADH + ubiquinone-6 => NAD + ubiquinol-6 [mitochondrion]. Genes: NDI1
- (r_2573): CDP-diacylglycerol (1-16:0, 2-18:1) + phosphatidylglycerol (1-16:1, 2-16:1) => H+ + CMP + cardiolipin (1-16:0, 2-18:1, 3-16:1, 4-16:1) [mitochondrion]. Genes: CRD1
- (r_2594): H2O + cardiolipin (1-18:0, 2-16:1, 3-16:0, 4-18:1) => H+ + monolysocardiolipin (2-16:1, 3-16:0, 4-18:1) + stearate [mitochondrion]. Genes: CLD1
- (r_2448): CDP-diacylglycerol (1-18:0, 2-16:1) + L-serine => H+ + CMP + phosphatidyl-L-serine (1-18:0, 2-16:1) [endoplasmic reticulum membrane]. Genes: CHO1
- (r_0340): ceramide-1 (C24) <=> lignoceric acid + sphinganine [endoplasmic reticulum]. Genes: YDC1
- (r_0190): allantoate + H+ <=> allantoin + H2O [cytoplasm]. Genes: DAL1
- (r_0705): Delta(6)-trans,Delta(8)-cis-leukotriene B4 <=> H2O + leukotriene A4 [cytoplasm]. Genes: LAP2
- (r_4063): 6.91029997542501 1-phosphatidyl-1D-myo-inositol backbone + 26.582900248468 ergosterol + 6.8058000644669 ergosterol ester backbone + 1.48009998956695 fatty acid backbone + 5.95080018974841 phosphatidyl-L-serine backbone + 25.783000793308 phosphatidylcholine backbone + 6.92930012010039 phosphatidylethanolamine backbone + 6.85710001271219 triglyceride backbone => 1000 lipid backbone [cytoplasm]
- (r_4342): H2O + glycerol 2-phosphate(2-) => glycerol + phosphate [cytoplasm]
- (r_3294): triglyceride (1-18:1, 2-18:1, 3-18:0) + H2O => H+ + stearate + diglyceride (1-18:1, 2-18:1) [lipid particle]. Genes: TGL4 or TGL5 or LDH1 or TGL3
- (r_0125): myristoyl-CoA + oxygen => hydrogen peroxide + trans-tetradec-2-enoyl-CoA [peroxisome]. Genes: POX1
- (r_2206): AMP + diphosphate + palmitoleoyl-CoA(4-) <=> ATP + coenzyme A + palmitoleate [peroxisome]. Genes: FAA2
- (r_2239): oxygen + icosanoyl-CoA => hydrogen peroxide + trans-icos-2-enoyl-CoA [peroxisome]. Genes: POX1
- (r_2790): cardiolipin (1-16:0, 2-18:1, 3-16:1, 4-18:1) + 1-acylglycerophosphocholine (18:0) <=> monolysocardiolipin (1-16:0, 2-18:1, 4-18:1) + phosphatidylcholine (1-18:0, 2-16:1) [mitochondrion]. Genes: TAZ1
- (r_3222): H2O + 1-phosphatidyl-1D-myo-inositol 3,5-bisphosphate (1-18:0, 2-18:1) => phosphate + 1-phosphatidyl-1D-myo-inositol 3-phosphate (1-18:0, 2-18:1) [vacuolar membrane]. Genes: FIG4 and VAC14
- (r_1041): H2O + O-phospho-L-homoserine => L-threonine + phosphate [cytoplasm]. Genes: THR4
- (r_2178): H+ + NADPH + trans-icos-2-enoyl-CoA => icosanoyl-CoA + NADP(+) [endoplasmic reticulum membrane]. Genes: TSC13
- (r_1850): ATP + inosine => ADP + H+ + IMP [cytoplasm]
- (r_0156): glyoxylate + L-alanine => L-glycine + pyruvate [cytoplasm]. Genes: AGX1
- (r_0207): (N(omega)-L-arginino)succinic acid <=> fumarate + L-arginine [cytoplasm]. Genes: ARG4
- (r_2501): S-adenosyl-L-methionine + phosphatidyl-N-methylethanolamine (1-16:1, 2-18:1) => H+ + S-adenosyl-L-homocysteine + phosphatidyl-N,N-dimethylethanolamine (1-16:1, 2-18:1) [endoplasmic reticulum membrane]. Genes: OPI3
- (r_3230): H2O + 1,2-diacylglycerol 3-diphosphate (1-18:0, 2-18:1) => phosphate + phosphatidate (1-18:0, 2-18:1) + H+ [vacuolar membrane]. Genes: DPP1
- (r_4201): glutathione + RX <=> HX + R-S-glutathione [mitochondrion]. Genes: GTT2
- (r_0090): ATP + D-fructose 6-phosphate => ADP + beta-D-fructose 2,6-bisphosphate + H+ [cytoplasm]. Genes: PFK26 or PFK27
- (r_2282): NAD + (R)-3-hydroxy-cis-tetradec-5-enoyl-CoA => H+ + NADH + 3-oxo-cis-tetradec-5-enoyl-CoA [peroxisome]. Genes: FOX2
- (r_2870): ATP + 1-phosphatidyl-1D-myo-inositol 4-phosphate (1-18:0, 2-16:1) => H+ + ADP + 1-phosphatidyl-1D-myo-inositol 4,5-bisphosphate (1-18:0, 2-16:1) [cell envelope]. Genes: MSS4
- (r_0356): 1,3-bisphospho-D-glycerate <=> 2,3-bisphospho-D-glyceric acid + H+ [cytoplasm]. Genes: GPM1
- (r_4156): H2O + Met-Ala <=> L-methionine + L-alanine [vacuole]. Genes: MAP1 or MAP2
- (r_2781): cardiolipin (1-16:0, 2-18:1, 3-16:1, 4-16:1) + 1-acylglycerophosphocholine (16:1) <=> monolysocardiolipin (1-16:0, 2-18:1, 4-16:1) + phosphatidylcholine (1-16:1, 2-16:1) [mitochondrion]. Genes: TAZ1
- (r_3047): H2O + phosphatidylethanolamine (1-16:1, 2-16:1) => H+ + palmitoleate + 1-acylglycerophosphoethanolamine (16:1) [cell envelope]. Genes: PLB1 or PLB2
- (r_2511): S-adenosyl-L-methionine + phosphatidyl-N,N-dimethylethanolamine (1-18:1, 2-18:1) => H+ + S-adenosyl-L-homocysteine + phosphatidylcholine (1-18:1, 2-18:1) [endoplasmic reticulum membrane]. Genes: OPI3
- (r_2313): palmitoleoyl-CoA(4-) + dihydroxyacetone phosphate => coenzyme A + acylglycerone phosphate (16:1) [endoplasmic reticulum membrane]. Genes: SCT1 or GPT2
- (r_0236): 3-dehydro-4-methylzymosterol + H+ + NADPH => 4alpha-methylzymosterol + NADP(+) [cytoplasm]. Genes: ERG27
- (r_3255): H2O + episteryl oleate => H+ + oleate + episterol [lipid particle]. Genes: YEH1
- (r_2169): (S)-3-hydroxypalmitoyl-CoA <=> H2O + trans-hexadec-2-enoyl-CoA [endoplasmic reticulum membrane]. Genes: PHS1
- (r_2412): palmitoleoyl-CoA(4-) + diglyceride (1-18:0, 2-16:1) => coenzyme A + triglyceride (1-18:0, 2-16:1, 3-16:1) [lipid particle]. Genes: DGA1
- (r_3071): 1-phosphatidyl-1D-myo-inositol (1-16:1, 2-16:1) + H2O => H+ + palmitoleate + 1-acylglycerophosphoinositol (16:1) [cell envelope]. Genes: PLB3
- (r_1078): GTP + uridine => GDP + H+ + UMP [cytoplasm]. Genes: DAS2 or URK1
- (r_0364): dUTP + H2O => diphosphate + dUMP + H+ [cytoplasm]. Genes: DUT1 or HAM1
- (r_0955): hydrogen peroxide + pyridoxal 5'-phosphate <=> oxygen + pyridoxine 5'-phosphate [cytoplasm]. Genes: PDX3
- (r_2681): monolysocardiolipin (2-18:1, 3-16:1, 4-16:1) + phosphatidylcholine (1-16:1, 2-18:1) <=> 1-acylglycerophosphocholine (16:1) + cardiolipin (1-18:1, 2-18:1, 3-16:1, 4-16:1) [mitochondrion]. Genes: TAZ1
- (r_2167): H+ + 3-oxohexacosanoyl-CoA + NADPH => NADP(+) + (S)-3-hydroxyhexacosanoyl-CoA [endoplasmic reticulum membrane]. Genes: IFA38
- (r_4267): dGTP + H2O => dGMP + diphosphate + H+ [cytoplasm]. Genes: HAM1
- (r_4336): 2-oxoglutarate + ammonium <=> H2O + 2-Oxoglutaramate [cytoplasm]. Genes: NIT3
- (r_3122): H2O + 1-phosphatidyl-1D-myo-inositol 3-phosphate (1-18:0, 2-16:1) => phosphate + 1-phosphatidyl-1D-myo-inositol (1-18:0, 2-16:1) [cytoplasm]. Genes: INP52 or INP53 or YMR1
- (r_3208): H2O + 1-phosphatidyl-1D-myo-inositol 4,5-bisphosphate (1-16:0, 2-16:1) => phosphate + 1-phosphatidyl-1D-myo-inositol 4-phosphate (1-16:0, 2-16:1) [endoplasmic reticulum membrane]. Genes: INP54
- (r_3965): 1000 1-phosphatidyl-1D-myo-inositol (1-18:0, 2-16:1) => 837.082102 1-phosphatidyl-1D-myo-inositol backbone + 254.413 C16:1 chain + 284.48264 C18:0 chain [cytoplasm]
- (r_1012): 2 farnesyl diphosphate + H+ + NADPH => 2 diphosphate + NADP(+) + squalene [cytoplasm]. Genes: ERG9
- (r_4574): coenzyme A + NADP(+) + 3-oxopropanoate => acetyl-CoA + carbon dioxide + NADPH [cytoplasm]
- (r_3101): H2O + phosphatidylglycerol (1-18:1, 2-16:1) => H+ + glycerol 3-phosphate + diglyceride (1-18:1, 2-16:1) [mitochondrion]. Genes: PGC1
- (r_2310): stearoyl-CoA + glycerol 3-phosphate => coenzyme A + 1-acyl-sn-glycerol 3-phosphate (18:0) [endoplasmic reticulum membrane]. Genes: GPT2
- (r_0171): H+ + NADPH + phenylacetaldehyde => 2-phenylethanol + NADP(+) [cytoplasm]. Genes: ADH6 or ADH7
- (r_0568): diphosphate + H2O => H+ + 2 phosphate [cytoplasm]. Genes: IPP1
- (r_0269): ceramide-3 (C24) + H+ + NADPH + oxygen => ceramide-4 (C24) + H2O + NADP(+) [endoplasmic reticulum]. Genes: SCS7
- (r_2616): H2O + cardiolipin (1-16:0, 2-18:1, 3-16:0, 4-18:1) => H+ + palmitate + monolysocardiolipin (1-16:0, 2-18:1, 4-18:1) [mitochondrion]. Genes: CLD1
- (r_3250): H2O + 1-acyl-sn-glycerol 3-phosphate (18:0) => phosphate + 1-monoglyceride (18:0) [Golgi membrane]. Genes: LPP1
- (r_0235): 4beta-methylzymosterol-4alpha-carboxylic acid + NAD => 3-dehydro-4-methylzymosterol + carbon dioxide + H+ + NADH [cytoplasm]. Genes: ERG26
- (r_0223): ADP + GTP + H+ => P1-(5'-adenosyl),P4-(5'-guanosyl) tetraphosphate + phosphate [cytoplasm]. Genes: APA1
- (r_4243): H+ + GDP + G00004 <=> GDP-alpha-D-mannose + G00003 [endoplasmic reticulum]. Genes: ALG2
- (r_2026): ATP + pyridoxamine => ADP + H+ + pyridoxamine 5'-phosphate [cytoplasm]
- (r_1739): acetyl-CoA + spermine => coenzyme A + H+ + N(1)-acetylspermine [cytoplasm]. Genes: PAA1
- (r_3180): H2O + 1-phosphatidyl-1D-myo-inositol 3,5-bisphosphate (1-16:0, 2-18:1) => phosphate + 1-phosphatidyl-1D-myo-inositol 3-phosphate (1-16:0, 2-18:1) [cell envelope]. Genes: INP52 or INP53
- (r_3049): H2O + phosphatidylethanolamine (1-18:1, 2-16:1) => H+ + palmitoleate + 1-acylglycerophosphoethanolamine (18:1) [cell envelope]. Genes: PLB1 or PLB2
- (r_2689): monolysocardiolipin (2-18:1, 3-18:0, 4-16:1) + phosphatidylcholine (1-16:1, 2-18:1) <=> 1-acylglycerophosphocholine (16:1) + cardiolipin (1-18:1, 2-18:1, 3-18:0, 4-16:1) [mitochondrion]. Genes: TAZ1
- (r_0038): D-ribulose 5-phosphate => 2-hydroxy-3-oxobutyl phosphate + formate + H+ [cytoplasm]. Genes: RIB3
- (r_0848): H2O + myristoyl-CoA => coenzyme A + H+ + myristate [peroxisome]. Genes: TES1
- (r_4260): 2-oxoglutarate + L-cysteinylglycine <=> H2O + N-(4-oxoglutarate)-L-cysteinylglycine [cytoplasm]. Genes: NIT2
- (r_4250): dolichyl phosphate + phosphate <=> H2O + Dolichyl diphosphate [endoplasmic reticulum]. Genes: CAX4
- (r_0734): (2S,3R)-3-hydroxybutane-1,2,3-tricarboxylic acid => pyruvate + succinate [mitochondrion]. Genes: ICL2
- (r_0181): 3-methylbutanal + H+ + NADPH => isoamylol + NADP(+) [cytoplasm]. Genes: ADH6 or ADH7
- (r_0273): ATP + choline => ADP + choline phosphate + H+ [cytoplasm]. Genes: CKI1
- (r_0503): 5,10-methylenetetrahydrofolate + H2O + L-glycine <=> L-serine + THF [mitochondrion]. Genes: SHM1
- (r_2550): CDP-diacylglycerol (1-16:0, 2-16:1) + phosphatidylglycerol (1-18:0, 2-16:1) => H+ + CMP + cardiolipin (1-16:0, 2-16:1, 3-18:0, 4-16:1) [mitochondrion]. Genes: CRD1
- (r_0220): ATP + L-aspartate + tRNA(Asp) => AMP + Asp-tRNA(Asp) + diphosphate [cytoplasm]. Genes: DPS1
- (r_4340): acetyl-CoA + [protein]-L-lysine <=> coenzyme A + H+ + [protein]-N(6)-acetyl-L-lysine [cytoplasm]. Genes: HPA3
- (r_2276): NAD + (R)-3-hydroxytetracosanoyl-CoA => H+ + NADH + 3-oxotetracosanoyl-CoA [peroxisome]. Genes: FOX2
- (r_2862): ATP + 1-phosphatidyl-1D-myo-inositol 4-phosphate (1-18:0, 2-16:1) => ADP + H+ + 1-phosphatidyl-1D-myo-inositol 4,5-bisphosphate (1-18:0, 2-16:1) [nucleus]. Genes: MSS4
- (r_1618): dUMP + H2O => 2'-deoxyuridine + phosphate [cytoplasm]
- (r_2996): diglyceride (1-18:0, 2-18:1) + phosphatidylcholine (1-16:0, 2-16:1) <=> triglyceride (1-18:0, 2-18:1, 3-16:1) + 1-acylglycerophosphocholine (16:0) [endoplasmic reticulum membrane]. Genes: LRO1
- (r_2337): oleoyl-CoA + 1-acyl-sn-glycerol 3-phosphate (18:0) => coenzyme A + phosphatidate (1-18:0, 2-18:1) [endoplasmic reticulum membrane]. Genes: ALE1 or SLC1
- (r_2328): H+ + acylglycerone phosphate (16:0) + NADPH => 1-acyl-sn-glycerol 3-phosphate (16:0) + NADP(+) [lipid particle]. Genes: AYR1
- (r_0663): (S)-3-methyl-2-oxopentanoate + L-glutamate <=> 2-oxoglutarate + L-isoleucine [cytoplasm]. Genes: BAT2
- (r_0475): H2O + L-glutamine => ammonium + L-glutamate [cytoplasm]. Genes: SNO2 or SNO3
- (r_0122): hexacosanoyl-CoA + oxygen => hydrogen peroxide + trans-hexacos-2-enoyl-CoA [peroxisome]. Genes: POX1
- (r_1068): ergosterol + UDP-D-glucose => ergosterol 3-beta-D-glucoside + H+ + UDP [cytoplasm]. Genes: ATG26
- (r_0714): (S)-malate + NAD <=> H+ + NADH + oxaloacetate [cytoplasm]. Genes: MDH2
- (r_2623): cardiolipin (1-16:1, 2-16:1, 3-16:0, 4-16:1) + 1-acylglycerophosphocholine (18:1) <=> monolysocardiolipin (2-16:1, 3-16:0, 4-16:1) + phosphatidylcholine (1-18:1, 2-16:1) [mitochondrion]. Genes: TAZ1
- (r_0937): H2O + oxygen + spermine => 3-aminopropanal + hydrogen peroxide + spermidine [cytoplasm]. Genes: FMS1
- (r_3335): phosphatidate (1-18:1, 2-16:1) + ATP <=> ADP + 1,2-diacylglycerol 3-diphosphate (1-18:1, 2-16:1) [Golgi membrane]
- (r_3326): H2O + phosphatidylethanolamine (1-18:0, 2-16:1) => H+ + palmitoleate + 1-acylglycerophosphoethanolamine (18:0) [lipid particle]. Genes: TGL4
- (r_4316): dolichyl D-mannosyl phosphate + G10596 <=> dolichyl phosphate + G10597 [endoplasmic reticulum]. Genes: ALG12
- (r_4298): 2 H+ + NADH + Methylmalonate <=> H2O + NAD + (S)-Methylmalonate semialdehyde [cytoplasm]. Genes: HFD1
- (r_3256): H2O + fecosteryl palmitoleate => fecosterol + H+ + palmitoleate [lipid particle]. Genes: YEH1
- (r_0315): cytidine + GTP => CMP + GDP + H+ [cytoplasm]. Genes: URK1
- (r_3098): H2O + phosphatidylglycerol (1-16:0, 2-16:1) => H+ + glycerol 3-phosphate + diglyceride (1-16:0, 2-16:1) [mitochondrion]. Genes: PGC1
- (r_4484): hydrogen sulfide + O-succinyl-L-homoserine <=> L-homocysteine + succinate [cytoplasm]. Genes: HSU1 or YML082W or STR2
- (r_2669): cardiolipin (1-16:1, 2-18:1, 3-16:0, 4-16:1) + 1-acylglycerophosphocholine (16:1) <=> monolysocardiolipin (2-18:1, 3-16:0, 4-16:1) + phosphatidylcholine (1-16:1, 2-16:1) [mitochondrion]. Genes: TAZ1
- (r_0231): 4,4-dimethyl-5alpha-cholesta-8,14,24-trien-3beta-ol + H+ + NADPH => 14-demethyllanosterol + NADP(+) [cytoplasm]. Genes: ERG24
- (r_3102): H2O + phosphatidylglycerol (1-16:0, 2-18:1) => H+ + glycerol 3-phosphate + diglyceride (1-16:0, 2-18:1) [mitochondrion]. Genes: PGC1
- (r_2819): 1-acylglycerophosphocholine (18:1) + oleoyl-CoA => phosphatidylcholine (1-18:1, 2-18:1) + coenzyme A [mitochondrion]
- (r_0066): chorismate + L-glutamine => 4-amino-4-deoxychorismate + L-glutamate [cytoplasm]. Genes: ABZ1
- (r_2982): diglyceride (1-16:0, 2-18:1) + phosphatidylcholine (1-18:0, 2-16:1) <=> triglyceride (1-16:0, 2-18:1, 3-16:1) + 1-acylglycerophosphocholine (18:0) [endoplasmic reticulum membrane]. Genes: LRO1
- (r_2347): H2O + phosphatidate (1-16:1, 2-18:1) => phosphate + diglyceride (1-16:1, 2-18:1) [endoplasmic reticulum membrane]. Genes: PAH1
- (r_2366): H2O + phosphatidate (1-18:1, 2-16:1) => phosphate + diglyceride (1-18:1, 2-16:1) [Golgi membrane]. Genes: LPP1
- (r_0459): alpha-D-galactose 1-phosphate + H+ + UTP => diphosphate + UDP-D-galactose [cytoplasm]. Genes: GAL7
- (r_4284): ATP + beta-D-Glucose => ADP + H+ + beta-D-Glucose 6-phosphate [cytoplasm]. Genes: NGK1
- (r_2716): cardiolipin (1-16:0, 2-16:1, 3-16:1, 4-16:1) + 1-acylglycerophosphocholine (16:0) <=> monolysocardiolipin (1-16:0, 2-16:1, 4-16:1) + phosphatidylcholine (1-16:0, 2-16:1) [mitochondrion]. Genes: TAZ1
- (r_2562): CDP-diacylglycerol (1-18:0, 2-16:1) + phosphatidylglycerol (1-18:0, 2-16:1) => H+ + CMP + cardiolipin (1-18:0, 2-16:1, 3-18:0, 4-16:1) [mitochondrion]. Genes: CRD1
- (r_0553): (R)-S-lactoylglutathione + H2O => (R)-lactate + glutathione + H+ [cytoplasm]. Genes: GLO2
- (r_2425): oleoyl-CoA + diglyceride (1-16:0, 2-18:1) => coenzyme A + triglyceride (1-16:0, 2-18:1, 3-18:1) [lipid particle]. Genes: DGA1
- (r_0043): 2 3-hexaprenyl-4-hydroxybenzoic acid + oxygen => 2 3-hexaprenyl-4,5-dihydroxybenzoic acid [cytoplasm]. Genes: ARH1 or YAH1
- (r_3244): H2O + 1-acyl-sn-glycerol 3-phosphate (16:0) => phosphate + 1-monoglyceride (16:0) [vacuolar membrane]. Genes: DPP1
- (r_2965): diglyceride (1-18:0, 2-16:1) + phosphatidylcholine (1-16:1, 2-16:1) <=> triglyceride (1-18:0, 2-16:1, 3-16:1) + 1-acylglycerophosphocholine (16:1) [endoplasmic reticulum membrane]. Genes: LRO1
- (r_0841): ATP + H+ + pantetheine 4'-phosphate => 3'-dephospho-CoA + diphosphate [cytoplasm]. Genes: CAB4
- (r_0292): isopentenyl diphosphate + tetradecaprenyl diphosphate => diphosphate + pentadecaprenyl diphosphate [lipid particle]. Genes: RER2 or SRT1
- (r_3087): H2O + 1-phosphatidyl-1D-myo-inositol 4,5-bisphosphate (1-16:1, 2-18:1) => H+ + 1D-myo-inositol 1,4,5-trisphosphate + diglyceride (1-16:1, 2-18:1) [cytoplasm]. Genes: PLC1
- (r_4268): dTTP + H2O => diphosphate + dTMP + H+ [cytoplasm]. Genes: HAM1
- (r_3961): phosphate <=> phosphate [mitochondrion]. Genes: DIC1 or MIR1 or PIC2
- (r_4188): glutathione => L-cysteinylglycine + 5-oxo-L-proline [cytoplasm]. Genes: GCG1
- (r_0706): Delta(6)-trans,Delta(8)-cis-leukotriene B4 <=> H2O + leukotriene A4 [nucleus]. Genes: LAP2
- (r_0760): acetyl-CoA + alpha-D-glucosamine 6-phosphate <=> coenzyme A + H+ + N-acetyl-D-glucosamine 6-phosphate [cytoplasm]. Genes: GNA1
- (r_1007): ATP + sphinganine => ADP + H+ + sphinganine 1-phosphate [endoplasmic reticulum]. Genes: LCB4 or LCB5
- (r_1821): ATP + guanosine => ADP + GMP + H+ [cytoplasm]
- (r_0676): H+ + L-2-amino-3-oxobutanoate + NADPH <=> L-allothreonine + NADP(+) [cytoplasm]. Genes: YM9959.08C
- (r_4255): NADPH + 2 oxygen + 2 nitric oxide => H+ + NADP(+) + 2 nitrate [cytoplasm]. Genes: YHB1
- (r_3040): H2O + phosphatidylcholine (1-18:0, 2-18:1) => H+ + 1-acylglycerophosphocholine (18:0) + oleate [cell envelope]. Genes: PLB1
- (r_2979): diglyceride (1-18:1, 2-16:1) + phosphatidylcholine (1-18:1, 2-18:1) <=> triglyceride (1-18:1, 2-16:1, 3-18:1) + 1-acylglycerophosphocholine (18:1) [endoplasmic reticulum membrane]. Genes: LRO1
- (r_0172): 3-aminopropanal + H2O + NAD => beta-alanine + 2 H+ + NADH [cytoplasm]. Genes: ALD2 or ALD3 or HFD1
- (r_2697): monolysocardiolipin (2-18:1, 3-18:1, 4-16:1) + phosphatidylcholine (1-16:1, 2-18:1) <=> 1-acylglycerophosphocholine (16:1) + cardiolipin (1-18:1, 2-18:1, 3-18:1, 4-16:1) [mitochondrion]. Genes: TAZ1
- (r_3139): H2O + 1-phosphatidyl-1D-myo-inositol 3-phosphate (1-18:1, 2-16:1) => phosphate + 1-phosphatidyl-1D-myo-inositol (1-18:1, 2-16:1) [Golgi membrane]. Genes: SAC1
- (r_2654): cardiolipin (1-16:1, 2-16:1, 3-16:0, 4-18:1) + 1-acylglycerophosphocholine (18:0) <=> monolysocardiolipin (2-16:1, 3-16:0, 4-18:1) + phosphatidylcholine (1-18:0, 2-16:1) [mitochondrion]. Genes: TAZ1
- (r_0566): 1-(2-carboxyphenylamino)-1-deoxy-D-ribulose 5-phosphate + H+ => 1-C-(indol-3-yl)glycerol 3-phosphate + carbon dioxide + H2O [cytoplasm]. Genes: TRP3
- (r_3219): H2O + 1-phosphatidyl-1D-myo-inositol 3,5-bisphosphate (1-18:1, 2-16:1) => phosphate + 1-phosphatidyl-1D-myo-inositol 3-phosphate (1-18:1, 2-16:1) [vacuolar membrane]. Genes: FIG4 and VAC14
- (r_0798): ATP + dGDP => ADP + dGTP [cytoplasm]. Genes: YNK1
- (r_0265): phytosphingosine + tetracosanoyl-CoA => ceramide-2 (C24) + coenzyme A + H+ [endoplasmic reticulum]. Genes: (LAC1 and LIP1) or (LAG1 and LIP1)
- (r_2151): H+ + NADPH + trans-but-2-enoyl-ACP => NADP(+) + butanoyl-ACP [mitochondrion]. Genes: ETR1
- (r_2765): cardiolipin (1-18:1, 2-16:1, 3-16:1, 4-16:1) + 1-acylglycerophosphocholine (16:1) <=> monolysocardiolipin (1-18:1, 2-16:1, 4-16:1) + phosphatidylcholine (1-16:1, 2-16:1) [mitochondrion]. Genes: TAZ1
- (r_2806): cardiolipin (1-16:1, 2-18:1, 3-16:1, 4-18:1) + 1-acylglycerophosphocholine (18:0) <=> monolysocardiolipin (1-16:1, 2-18:1, 4-18:1) + phosphatidylcholine (1-18:0, 2-16:1) [mitochondrion]. Genes: TAZ1
- (r_0572): 1D-myo-inositol 1,3,4,5-tetrakisphosphate + ATP + H+ => ADP + myo-inositol 1,3,4,5,6-pentakisphosphate [nucleus]. Genes: ARG82
- (r_0452): (S)-malate <=> fumarate + H2O [cytoplasm]. Genes: FUM1
- (r_3216): H2O + 1-phosphatidyl-1D-myo-inositol 3,5-bisphosphate (1-16:0, 2-16:1) => phosphate + 1-phosphatidyl-1D-myo-inositol 3-phosphate (1-16:0, 2-16:1) [vacuolar membrane]. Genes: FIG4 and VAC14
- (r_2759): cardiolipin (1-18:0, 2-16:1, 3-16:1, 4-18:1) + 1-acylglycerophosphocholine (18:1) <=> monolysocardiolipin (1-18:0, 2-16:1, 4-18:1) + phosphatidylcholine (1-18:1, 2-16:1) [mitochondrion]. Genes: TAZ1
- (r_1690): CMP + H2O => cytosine + ribose-5-phosphate [cytoplasm]
- (r_3136): H2O + 1-phosphatidyl-1D-myo-inositol 3-phosphate (1-16:0, 2-16:1) => phosphate + 1-phosphatidyl-1D-myo-inositol (1-16:0, 2-16:1) [Golgi membrane]. Genes: SAC1
- (r_2822): ATP + 1-phosphatidyl-1D-myo-inositol (1-18:0, 2-16:1) => H+ + ADP + 1-phosphatidyl-1D-myo-inositol 4-phosphate (1-18:0, 2-16:1) [cell envelope]. Genes: LSB6 or STT4
- (r_2537): CDP-diacylglycerol (1-16:1, 2-16:1) + glycerol 3-phosphate => H+ + CMP + 3-(3-sn-phosphatidyl)-sn-glycerol 1-phosphate (1-16:1, 2-16:1) [mitochondrion]. Genes: PGS1
- (r_0611): H2O + inositol phosphomannosylinositol phosphoceramide B (C26) => ceramide-2 (C26) + mannose-(1D-myo-inositol 1-phosphate)2 [endoplasmic reticulum]. Genes: ISC1
- (r_0490): FAD + glycerol 3-phosphate => dihydroxyacetone phosphate + FADH2 [mitochondrion]. Genes: GUT2
- (r_2264): H2O + trans-2,cis-7-hexadecadienoyl-CoA => (R)-3-hydroxy-cis-hexadec-7-enoyl-CoA [peroxisome]. Genes: FOX2
- (r_2636): cardiolipin (1-16:1, 2-16:1, 3-18:0, 4-16:1) + 1-acylglycerophosphocholine (16:0) <=> monolysocardiolipin (2-16:1, 3-18:0, 4-16:1) + phosphatidylcholine (1-16:0, 2-16:1) [mitochondrion]. Genes: TAZ1
- (r_0230): ATP + biotin + H+ => biotinyl-5'-AMP + diphosphate [cytoplasm]. Genes: BPL1
- (r_2816): 1-acylglycerophosphocholine (18:0) + palmitoleoyl-CoA(4-) => phosphatidylcholine (1-18:0, 2-16:1) + coenzyme A [mitochondrion]
- (r_3322): H2O + phosphatidylcholine (1-18:0, 2-18:1) => H+ + oleate + 1-acylglycerophosphocholine (18:0) [lipid particle]. Genes: TGL4
- (r_2483): H+ + phosphatidyl-L-serine (1-18:1, 2-16:1) => carbon dioxide + phosphatidylethanolamine (1-18:1, 2-16:1) [vacuolar membrane]. Genes: PSD2
- (r_3150): 1-phosphatidyl-1D-myo-inositol 4-phosphate (1-18:0, 2-18:1) + H2O => 1-phosphatidyl-1D-myo-inositol (1-18:0, 2-18:1) + phosphate [cell envelope]. Genes: INP52 or INP53
- (r_2649): cardiolipin (1-18:1, 2-16:1, 3-18:1, 4-16:1) + 1-acylglycerophosphocholine (16:1) <=> monolysocardiolipin (2-16:1, 3-18:1, 4-16:1) + phosphatidylcholine (1-16:1, 2-18:1) [mitochondrion]. Genes: TAZ1
- (r_0962): ADP + H+ + phosphoenolpyruvate => ATP + pyruvate [cytoplasm]. Genes: CDC19 or PYK2
- (r_2770): cardiolipin (1-18:1, 2-16:1, 3-18:1, 4-16:1) + 1-acylglycerophosphocholine (18:0) <=> monolysocardiolipin (1-18:1, 2-16:1, 4-16:1) + phosphatidylcholine (1-18:0, 2-18:1) [mitochondrion]. Genes: TAZ1
- (r_1722): ATP + H+ + H2O => ammonium + ITP [cytoplasm]
- (r_4345): H2O + guanosine 2'-monophosphate => guanosine + phosphate [cytoplasm]
- (r_2904): diglyceride (1-18:0, 2-16:1) + phosphatidylethanolamine (1-16:0, 2-18:1) <=> triglyceride (1-18:0, 2-16:1, 3-18:1) + 1-acylglycerophosphoethanolamine (16:0) [endoplasmic reticulum membrane]. Genes: LRO1
- (r_0845): H2O + lauroyl-CoA => coenzyme A + H+ + laurate [peroxisome]. Genes: TES1
- (r_0548): ATP + L-homoserine => ADP + H+ + O-phospho-L-homoserine [cytoplasm]. Genes: THR1
- (r_0764): H2O + NAD => AMP + 2 H+ + NMN [peroxisome]. Genes: NPY1
- (r_3190): H2O + 1-phosphatidyl-1D-myo-inositol 3,5-bisphosphate (1-18:0, 2-18:1) => phosphate + 1-phosphatidyl-1D-myo-inositol 3-phosphate (1-18:0, 2-18:1) [cytoplasm]. Genes: INP52 or INP53
- (r_0950): alpha-D-ribose 1-phosphate(2-) + guanine <=> guanosine + phosphate [mitochondrion]. Genes: PNP1
- (r_4164): AMP + diphosphate + Oxalyl-CoA <=> ATP + coenzyme A + Oxalate [peroxisome]. Genes: PCS60
- (r_2897): diglyceride (1-16:1, 2-16:1) + phosphatidylethanolamine (1-16:1, 2-18:1) <=> triglyceride (1-16:1, 2-16:1, 3-18:1) + 1-acylglycerophosphoethanolamine (16:1) [endoplasmic reticulum membrane]. Genes: LRO1
- (r_0447): 10-formyl-THF + ADP + phosphate <=> ATP + formate + THF [mitochondrion]. Genes: MIS1
- (r_2763): monolysocardiolipin (1-18:0, 2-16:1, 4-18:1) + phosphatidylcholine (1-18:1, 2-18:1) <=> 1-acylglycerophosphocholine (18:1) + cardiolipin (1-18:0, 2-16:1, 3-18:1, 4-18:1) [mitochondrion]. Genes: TAZ1
- (r_0959): H+ + pyruvate => acetaldehyde + carbon dioxide [cytoplasm]. Genes: PDC1 or PDC5 or PDC6
- (r_0124): oxygen + stearoyl-CoA => hydrogen peroxide + trans-octadec-2-enoyl-CoA [peroxisome]. Genes: POX1
- (r_2593): H2O + cardiolipin (1-18:0, 2-16:1, 3-18:1, 4-16:1) => H+ + monolysocardiolipin (2-16:1, 3-18:1, 4-16:1) + stearate [mitochondrion]. Genes: CLD1
- (r_0789): GDP + H2O => GMP + H+ + phosphate [cytoplasm]. Genes: YND1
- (r_0178): H2O + indol-3-ylacetaldehyde + NADP(+) => 2 H+ + indole-3-acetate + NADPH [mitochondrion]. Genes: ALD4 or ALD5
- (r_2490): S-adenosyl-L-methionine + phosphatidylethanolamine (1-18:0, 2-16:1) => H+ + S-adenosyl-L-homocysteine + phosphatidyl-N-methylethanolamine (1-18:0, 2-16:1) [endoplasmic reticulum membrane]. Genes: CHO2 or OPI3
- (r_0185): H2O + NAD + phenylacetaldehyde => 2 H+ + NADH + phenylacetic acid [cytoplasm]. Genes: ALD2 or ALD3
- (r_1744): 7,8-dihydroneopterin 3'-triphosphate + H2O => 7,8-dihydroneopterin 3'-phosphate + diphosphate + H+ [cytoplasm]
- (r_2884): diglyceride (1-16:0, 2-16:1) + phosphatidylethanolamine (1-16:0, 2-16:1) <=> triglyceride (1-16:0, 2-16:1, 3-16:1) + 1-acylglycerophosphoethanolamine (16:0) [endoplasmic reticulum membrane]. Genes: LRO1
- (r_0282): geranylgeranyl diphosphate + isopentenyl diphosphate => diphosphate + pentaprenyl diphosphate [lipid particle]. Genes: RER2 or SRT1
- (r_4247): ATP + bicarbonate + L-threonine => diphosphate + H2O + L-Threonylcarbamoyladenylate [cytoplasm]. Genes: SUA5
- (r_3186): H2O + 1-phosphatidyl-1D-myo-inositol 3,5-bisphosphate (1-18:0, 2-16:1) => phosphate + 1-phosphatidyl-1D-myo-inositol 3-phosphate (1-18:0, 2-16:1) [cytoplasm]. Genes: INP52 or INP53
- (r_2753): cardiolipin (1-18:0, 2-16:1, 3-18:1, 4-16:1) + 1-acylglycerophosphocholine (16:1) <=> monolysocardiolipin (1-18:0, 2-16:1, 4-16:1) + phosphatidylcholine (1-16:1, 2-18:1) [mitochondrion]. Genes: TAZ1
- (r_4582): glyoxylate + H2O + propionyl-CoA => coenzyme A + H+ + (2R,3S)-3-methylmalate [cytoplasm]
- (r_2839): ATP + 1-phosphatidyl-1D-myo-inositol (1-18:1, 2-16:1) => H+ + ADP + 1-phosphatidyl-1D-myo-inositol 4-phosphate (1-18:1, 2-16:1) [Golgi membrane]. Genes: FRQ1 and PIK1
- (r_2919): diglyceride (1-16:0, 2-18:1) + phosphatidylethanolamine (1-18:1, 2-16:1) <=> triglyceride (1-16:0, 2-18:1, 3-16:1) + 1-acylglycerophosphoethanolamine (18:1) [endoplasmic reticulum membrane]. Genes: LRO1
- (r_0908): ATP + L-aspartate + phosphoribosyl-carboxy-aminoimidazole => 5'-phosphoribosyl-4-(N-succinocarboxamide)-5-aminoimidazole + ADP + H+ + phosphate [cytoplasm]. Genes: ADE1
- (r_0704): (5S,6S)-di-HETE <=> H2O + leukotriene A4 [nucleus]. Genes: LAP2
- (r_4335): dATP + H2O => dADP + H+ + phosphate [cytoplasm]. Genes: PPN1
- (r_2970): diglyceride (1-18:0, 2-16:1) + phosphatidylcholine (1-18:0, 2-18:1) <=> triglyceride (1-18:0, 2-16:1, 3-18:1) + 1-acylglycerophosphocholine (18:0) [endoplasmic reticulum membrane]. Genes: LRO1
- (r_2977): diglyceride (1-18:1, 2-16:1) + phosphatidylcholine (1-16:1, 2-18:1) <=> triglyceride (1-18:1, 2-16:1, 3-18:1) + 1-acylglycerophosphocholine (16:1) [endoplasmic reticulum membrane]. Genes: LRO1
- (r_4293): 4-aminobutanal + H2O + NAD => gamma-aminobutyrate + 2 H+ + NADH [cytoplasm]. Genes: HFD1
- (r_0485): ATP + L-gamma-glutamyl-L-cysteine + L-glycine => ADP + glutathione + H+ + phosphate [cytoplasm]. Genes: GSH2
- (r_3055): H2O + 1-acylglycerophosphoethanolamine (16:1) => H+ + palmitoleate + sn-glycero-3-phosphoethanolamine [cell envelope]. Genes: PLB1 or PLB2
- (r_2591): H2O + cardiolipin (1-18:0, 2-16:1, 3-16:1, 4-16:1) => H+ + monolysocardiolipin (2-16:1, 3-16:1, 4-16:1) + stearate [mitochondrion]. Genes: CLD1
- (r_0145): H+ + S-adenosyl-L-methionine => carbon dioxide + S-adenosylmethioninamine [cytoplasm]. Genes: SPE2
- (r_0274): choline phosphate + CTP + H+ => CDP-choline + diphosphate [cytoplasm]. Genes: PCT1
- (r_0886): ATP + D-fructose 6-phosphate => ADP + D-fructose 1,6-bisphosphate + H+ [cytoplasm]. Genes: (PFK1 and PFK2) or PFK2
- (r_3058): H2O + phosphatidyl-L-serine (1-16:0, 2-16:1) => H+ + palmitoleate + 1-acylglycerophosphoserine (16:0) [cell envelope]. Genes: PLB2 or PLB3
- (r_2705): monolysocardiolipin (2-18:1, 3-16:0, 4-18:1) + phosphatidylcholine (1-16:1, 2-18:1) <=> 1-acylglycerophosphocholine (16:1) + cardiolipin (1-18:1, 2-18:1, 3-16:0, 4-18:1) [mitochondrion]. Genes: TAZ1
- (r_3134): H2O + 1-phosphatidyl-1D-myo-inositol 3-phosphate (1-18:0, 2-18:1) => phosphate + 1-phosphatidyl-1D-myo-inositol (1-18:0, 2-18:1) [endoplasmic reticulum membrane]. Genes: SAC1
- (r_2813): 1-acylglycerophosphocholine (16:0) + oleoyl-CoA => phosphatidylcholine (1-16:0, 2-18:1) + coenzyme A [mitochondrion]
